Gluconeogenesis in Paenirhizobium naphthalenivorans

Class: Carbohydrate biosynthesis. Proteins placed by automatic annotation (unreviewed entries).

Member: pyruvate, water dikinase (EC 2.7.9.2). Genes: ppsA (RNA01_38500, A0A512HN86)
  pyruvate + ATP + H2O = phosphoenolpyruvate + AMP + phosphate + 2 H(+) [RHEA:11364]
Member: glucose-6-phosphate isomerase (EC 5.3.1.9). Genes: pgi (RNA01_05000, A0A512HDN5)
  alpha-D-glucose 6-phosphate = beta-D-fructose 6-phosphate [RHEA:11816]
Member: triose-phosphate isomerase (EC 5.3.1.1). Genes: tpiA (RNA01_01760, A0A512HCS1)
  D-glyceraldehyde 3-phosphate = dihydroxyacetone phosphate [RHEA:18585]
Member: phosphoenolpyruvate carboxykinase (ATP) (EC 4.1.1.49). Genes: pckA (RNA01_34930, A0A512HM79)
  oxaloacetate + ATP = phosphoenolpyruvate + ADP + CO2 [RHEA:18617]
Member: pyruvate carboxylase (EC 6.4.1.1). Genes: pyc_1 (RNA01_29430, A0A512HKQ3), pyc_2 (RNA01_31040, A0A512HL52)
  hydrogencarbonate + pyruvate + ATP = oxaloacetate + ADP + phosphate + H(+) [RHEA:20844]
